Glycogen biosynthesis in Strix occidentalis caurina

Class: Glycan biosynthesis. Proteins placed by automatic annotation (unreviewed entries).

Member: glycogen(starch) synthase (EC 2.4.1.11). Genes: ENSSOCG00000016149.1 (A0A8D0FVY1)
  [(1->4)-alpha-D-glucosyl](n) + UDP-alpha-D-glucose = [(1->4)-alpha-D-glucosyl](n+1) + UDP + H(+) [RHEA:18549]
Member: UTP--glucose-1-phosphate uridylyltransferase (EC 2.7.7.9). Genes: ENSSOCG00000014710.1 (A0A8D0FUB6)
  alpha-D-glucose 1-phosphate + UTP + H(+) = UDP-alpha-D-glucose + diphosphate [RHEA:19889]
